MapMan bin: Multi-process regulation > circadian clock system > circadian clock regulator (TIC)
Species: Sequoiadendron giganteum
Database: MapMan bin assignment (PLAZA 5.0)
Identifier: 27.1.7
Parent bin: Multi-process regulation > circadian clock system

Genes assigned to this bin (1):
- SEGI_33118
